Gut microbiome atlas model msp_1838: Carbon fixation pathways in prokaryotes
Organism: unclassified Fusobacterium (metagenomic species pangenome msp_1838)
3 reactions.
The model file names no subsystems; reactions are grouped by the subsystem or pathway that their identifiers have in BiGG, VMH, KEGG or MetaCyc, so a group may be only a fragment of its pathway.

1. (3S)-Citryl-CoA oxaloacetate-lyase, EC 4.1.3.34
   Acetyl-CoA + Oxaloacetate -> (3S)-Citryl-CoA  (cytosol)

2. succinate:NAD+ oxidoreductase, EC 1.3.1.6
   NADH + H+ + Fumarate -> NAD + Succinate  (cytosol)

3. rxn00668, EC 1.3.1.-
   NADPH + H+ + Acrylyl-CoA -> NADP + Propionyl-CoA  (cytosol)